Adenosylcobalamin biosynthesis in Lysinibacillus odysseyi 34hs-1 = NBRC 100172

Class: Cofactor biosynthesis. Proteins placed by automatic annotation (unreviewed entries).

Sub-pathway: cob(II)yrinate a,c-diamide from sirohydrochlorin (anaerobic route)
Step 6 of 10: cobalt-precorrin-5B (C(1))-methyltransferase (EC 2.1.1.195). Genes: cbiD (CD32_22625, A0A0A3IBE3)
  Co-precorrin-5B + S-adenosyl-L-methionine = Co-precorrin-6A + S-adenosyl-L-homocysteine [RHEA:26285]
Step 10 of 10: cobyrinate a,c-diamide synthase (glutamine-hydrolyzing) (EC 6.3.5.11). Genes: cbiA (CD32_22600, A0A0A3IBD8)
  cob(II)yrinate + 2 L-glutamine + 2 ATP + 2 H2O = cob(II)yrinate a,c diamide + 2 L-glutamate + 2 ADP + 2 phosphate + 2 H(+) [RHEA:26289]

Sub-pathway: adenosylcobalamin from cob(II)yrinate a,c-diamide
Step 2 of 7: corrinoid adenosyltransferase (EC 2.5.1.17). Genes: CD32_07690 (A0A0A3ILS9)
  2 cob(II)yrinate a,c diamide + reduced [electron-transfer flavoprotein] + 2 ATP = 2 adenosylcob(III)yrinate a,c-diamide + 2 triphosphate + oxidized [electron-transfer flavoprotein] + 3 H(+) [RHEA:11528]
  2 cob(II)alamin + reduced [electron-transfer flavoprotein] + 2 ATP = 2 adenosylcob(III)alamin + 2 triphosphate + oxidized [electron-transfer flavoprotein] + 3 H(+) [RHEA:28671]
Step 5 of 7: adenosylcobinamide-phosphate guanylyltransferase (EC 2.7.7.62); adenosylcobinamide kinase (EC 2.7.1.156). Genes: CD32_19430 (A0A0A3IDG9)
  adenosylcob(III)inamide phosphate + GTP + H(+) = adenosylcob(III)inamide-GDP + diphosphate [RHEA:22712]
  adenosylcob(III)inamide + GTP = adenosylcob(III)inamide phosphate + GDP + H(+) [RHEA:15765]
  adenosylcob(III)inamide + ATP = adenosylcob(III)inamide phosphate + ADP + H(+) [RHEA:15769]
Step 7 of 7: adenosylcobinamide-GDP ribazoletransferase (EC 2.7.8.26). Genes: cobS (CD32_19435, A0A0A3I9V0)
  alpha-ribazole 5'-phosphate + adenosylcob(III)inamide-GDP = adenosylcob(III)alamin 5'-phosphate + GMP + H(+) [RHEA:23560]
  alpha-ribazole + adenosylcob(III)inamide-GDP = adenosylcob(III)alamin + GMP + H(+) [RHEA:16049]

Not placed at a step:
Other members. Genes: cobQ (CD32_22575, A0A0A3IBD4), cobD (CD32_22655, A0A0A3IBE8), CD32_22615 (A0A0A3IBH4), CD32_22640 (A0A0A3IBH8), CD32_22620 (A0A0A3IF29), CD32_19445 (A0A0A3IFD5), CD32_22610 (A0A0A3IGY6), CD32_22635 (A0A0A3IGZ2), CD32_22630 (A0A0A3J4V8)
